# beta-Alanine metabolism - Mus caroli (Ryukyu mouse)
KEGG pathway mcal00410
Organism: Mus caroli (Ryukyu mouse) (Eukaryotes > Animals > Mammals > Rodents)
Projected from a reference pathway through KEGG orthologs, so not all of it need apply to this organism.
Class: Metabolism > Metabolism of other amino acids

## Pyrimidine degradation, uracil => beta-alanine, thymine => 3-aminoisobutanoate (module M00046, complete in this genome)
(1) Uracil <=> 5,6-Dihydrouracil. 5,6-Dihydrouracil + NADP+ <=> Uracil + NADPH + H+ (R00978, EC 1.3.1.2). Catalysed by dihydropyrimidine dehydrogenase (NADP+): Dpyd (110291713).
(2) 5,6-Dihydrouracil <=> 3-Ureidopropionate. 5,6-Dihydrouracil + H2O <=> 3-Ureidopropionate (R02269, EC 3.5.2.2). Catalysed by dihydropyrimidinase: Dpys (110311118).
(3) 3-Ureidopropionate <=> beta-Alanine. 3-Ureidopropionate + H2O <=> beta-Alanine + CO2 + Ammonia (R00905, EC 3.5.1.6). Catalysed by beta-ureidopropionase: Upb1 (110302927).
(4) New starting compound: Thymine => (R)-5,6-Dihydrothymine. (R)-5,6-Dihydrothymine + NADP+ <=> Thymine + NADPH + H+ (R01415, EC 1.3.1.2). Catalysed by dihydropyrimidine dehydrogenase (NADP+): Dpyd.
(5) (R)-5,6-Dihydrothymine => (R)-3-Ureidoisobutyrate. (R)-5,6-Dihydrothymine + H2O <=> (R)-3-Ureidoisobutyrate (R03055, EC 3.5.2.2). Catalysed by dihydropyrimidinase: Dpys.
(6) (R)-3-Ureidoisobutyrate => (R)-3-Amino-2-methylpropanoate. (R)-3-Ureidoisobutyrate + H2O <=> (R)-3-Amino-2-methylpropanoate + CO2 + Ammonia (R04666, EC 3.5.1.6). Catalysed by beta-ureidopropionase: Upb1.

## Malonate semialdehyde pathway, propanoyl-CoA => acetyl-CoA (module M00013, partly present)
(1) Propanoyl-CoA <=> Propenoyl-CoA. Electron-transferring flavoprotein + Propanoyl-CoA <=> Reduced electron-transferring flavoprotein + Propenoyl-CoA (R04432, EC 1.3.8.1). Catalysed by butyryl-CoA dehydrogenase: Acads (110294359). Alternatively: Propanoyl-CoA + Oxygen <=> Propenoyl-CoA + Hydrogen peroxide (R12356, EC 1.3.3.6). Catalysed by acyl-CoA oxidase: Acox3 (110294025), Acox1 (110304682).
(2) Propenoyl-CoA <=> 3-Hydroxypropionyl-CoA. 3-Hydroxypropionyl-CoA <=> Propenoyl-CoA + H2O (R03045, EC 4.2.1.17). Catalysed by enoyl-CoA hydratase: Echs1 (110298759); enoyl-CoA hydratase / 3-hydroxyacyl-CoA dehydrogenase / 3,2-trans-enoyl-CoA isomerase: Ehhadh (110311920); enoyl-CoA hydratase / long-chain 3-hydroxyacyl-CoA dehydrogenase: Hadha (110294690).
(3) 3-Hydroxypropionyl-CoA <=> 3-Hydroxypropanoate. 3-Hydroxypropanoate + CoA <=> 3-Hydroxypropionyl-CoA + H2O (R03158, EC 3.1.2.4). Catalysed by 3-hydroxyisobutyryl-CoA hydrolase: Hibch (110294332).
(4) 3-Hydroxypropanoate <=> 3-Oxopropanoate. Reaction R01608. No gene is listed for this step.
(5) 3-Oxopropanoate => Acetyl-CoA. 3-Oxopropanoate + CoA + NAD+ <=> Acetyl-CoA + CO2 + NADH + H+ (R00705, EC 1.2.1.18, 1.2.1.27). Catalysed by malonate-semialdehyde dehydrogenase (acetylating) / methylmalonate-semialdehyde dehydrogenase: Aldh6a1 (110307382). Alternatively: 3-Oxopropanoate + CoA + NADP+ <=> Acetyl-CoA + CO2 + NADPH + H+ (R00706, EC 1.2.1.18). Catalysed by malonate-semialdehyde dehydrogenase (acetylating) / methylmalonate-semialdehyde dehydrogenase: Aldh6a1.

## Further reactions
- beta-Alanine <=> 3-Oxopropanoate. beta-Alanine + 2-Oxoglutarate <=> 3-Oxopropanoate + L-Glutamate (R00908, EC 2.6.1.19). Catalysed by 4-aminobutyrate aminotransferase / (S)-3-amino-2-methylpropionate transaminase: Abat (110311378).
- beta-Alanine <=> beta-Alanyl-L-lysine. ATP + L-Lysine + beta-Alanine <=> ADP + Orthophosphate + beta-Alanyl-L-lysine (R00910, EC 6.3.2.11). Catalysed by carnosine synthase: Carns1 (110286079).
- beta-Alanine => beta-Alanyl-L-arginine. ATP + L-Arginine + beta-Alanine <=> ADP + Orthophosphate + beta-Alanyl-L-arginine (R00912, EC 6.3.2.11). Catalysed by carnosine synthase: Carns1.
- beta-Alanine => Carnosine. ATP + L-Histidine + beta-Alanine <=> ADP + Orthophosphate + Carnosine (R01164, EC 6.3.2.11). Catalysed by carnosine synthase: Carns1.
- Carnosine => beta-Alanine + L-Histidine. Carnosine + H2O <=> beta-Alanine + L-Histidine (R01166, EC 3.4.13.18, 3.4.13.20). Catalysed by beta-Ala-His dipeptidase: Cndp1 (110284617); cytosolic nonspecific dipeptidase: Cndp2 (110284520).
- beta-Alanine => beta-Alanyl-N(pi)-methyl-L-histidine. ATP + N(pi)-Methyl-L-histidine + beta-Alanine <=> ADP + Orthophosphate + beta-Alanyl-N(pi)-methyl-L-histidine (R03286, EC 6.3.2.11). Catalysed by carnosine synthase: Carns1.
- beta-Alanyl-N(pi)-methyl-L-histidine => beta-Alanine. beta-Alanyl-N(pi)-methyl-L-histidine + H2O <=> beta-Alanine + N(pi)-Methyl-L-histidine (R03288, EC 3.4.13.20). Catalysed by beta-Ala-His dipeptidase: Cndp1.
- L-Aspartate => beta-Alanine. L-Aspartate <=> beta-Alanine + CO2 (R00489, EC 4.1.1.11, 4.1.1.15). Catalysed by glutamate decarboxylase: Gad2 (110285009), Gad1 (110309811); sulfinoalanine decarboxylase / aspartate 1-decarboxylase: Gadl1 (110301972), Csad (110310297).
- Malonyl-CoA => Acetyl-CoA. Malonyl-CoA <=> Acetyl-CoA + CO2 (R00233, EC 4.1.1.9). Catalysed by malonyl-CoA decarboxylase: Mlycd (110300630).
- Spermine => Spermidine + 3-Aminopropanal. Spermine + Oxygen + H2O <=> Spermidine + 3-Aminopropanal + Hydrogen peroxide (R09076, EC 1.5.3.16). Catalysed by spermine oxidase: Smox (110311315).
- 3-Aminopropanal => beta-Alanine. 3-Aminopropanal + NAD+ + H2O <=> beta-Alanine + NADH + H+ (R00904, EC 1.2.1.3, 1.2.1.5). Catalysed by aldehyde dehydrogenase (NAD+): Aldh1b1 (110292407), Aldh2 (110293870), Aldh16a1 (110297756), Aldh3a2 (110304329); aldehyde dehydrogenase (NAD(P)+): Aldh3b1 (110285533), Aldh3b2 (110285705), Aldh3a1 (110305274); aldehyde dehydrogenase family 9 member A1: Aldh9a1 (110291593); aldehyde dehydrogenase family 7 member A1: Aldh7a1 (110285158).
- 4-Aminobutyraldehyde => 4-Aminobutanoate. 4-Aminobutyraldehyde + NAD+ + H2O <=> 4-Aminobutanoate + NADH + H+ (R02549, EC 1.2.1.3). Catalysed by aldehyde dehydrogenase (NAD+): Aldh1b1, Aldh2, Aldh16a1, Aldh3a2; aldehyde dehydrogenase family 9 member A1: Aldh9a1; aldehyde dehydrogenase family 7 member A1: Aldh7a1.
- 1,3-Diaminopropane => 3-Aminopropanal. 1,3-Diaminopropane + Oxygen + H2O <=> 3-Aminopropanal + Ammonia + Hydrogen peroxide (R03139, EC 1.4.3.21). Catalysed by primary-amine oxidase: Aoc3 (110305611), Aoc2 (110305720).

## Compounds on the reference map, across all species
Acetyl-CoA; L-Aspartate; Malonyl-CoA; beta-Alanine; Propanoyl-CoA; Uracil; L-Histidine; 3-Oxopropanoate; Spermidine; 4-Aminobutanoate; Malonate; Carnosine; 5,6-Dihydrouracil; 4-Aminobutyraldehyde; Spermine; Propynoate; Pantothenate; Propenoyl-CoA; 1,3-Diaminopropane; 3-Hydroxypropanoate; N-Acetyl-beta-alanine; beta-Alanyl-N(pi)-methyl-L-histidine; beta-Alanyl-CoA; 3-Ureidopropionate; D-4'-Phosphopantothenate; Quinolinate; beta-Alanyl-L-arginine; beta-Alanyl-L-lysine; 3-Aminopropanal; 3-Hydroxypropionyl-CoA; beta-Nitropropanoate; 3-Aminopropiononitrile

## Modules complete in this genome
- Pyrimidine degradation, uracil => beta-alanine, thymine => 3-aminoisobutanoate (M00046)

## Related pathways
- Fatty acid biosynthesis; Pyrimidine metabolism; Alanine, aspartate and glutamate metabolism; Arginine and proline metabolism; Propanoate metabolism; Pantothenate and CoA biosynthesis
